Pathway: Pathogenic Escherichia coli infection - Cercocebus atys (sooty mangabey)
KEGG pathway caty05130
Organism: Cercocebus atys (sooty mangabey) (Eukaryotes > Animals > Mammals > Primates)
Genes are placed on KEGG's reference pathway by orthology. The organism may not use every step.
Class: Human Diseases > Infectious disease: bacterial

Enteropathogenic E. coli (EPEC) and enterohemorrhagic E. coli (EHEC) are closely related pathogenic strains of Escherichia coli. The hallmark of EPEC/EHEC infections is induction of attaching and effacing (A/E) lesions that damage intestinal epithelial cells. The capacity to form A/E lesions is encoded mainly by the locus of enterocyte effacement (LEE) pathogenicity island. Tir, Map, EspF, EspG are known LEE-encoded effector proteins secreted via the type III secretion system, which is also LEE-encoded, into the host cell. EPEC and EHEC Tir's link the extracellular bacterium to the cell cytoskeleton. Map and EspF are involved in mitochondrion membrane permeabilization. EspG interacts with tubulins and stimulates microtubule destabilization. LEE-encoded adhesin or intimin (Eae) is exported via the general secretory pathway to the periplasm, where it is inserted into the outer membrane. In addition to Tir, two potential host cell-carried intimin receptors, beta1 integrin (ITGB1) and nucleolin (NCL), have so far been identified. The distinguishing feature of EHEC is the elaboration of Shiga-like toxin (Stx). Stx cleaves ribosomal RNA, thereby disrupting protein synthesis and killing the intoxicated epithelial or endothelial cells.

[Interactions and regulation (reference wiring, genes placed by orthology)]
105574042 [IGH] group (105574042 [IGH], 105574050 [IGH], 105574052 [IGH], 105574060 [IGH], 105574071 [IGH], 105574077 [IGH], 105574081 [IGH], 105574082 [IGH], 105574084 [IGH], 105575920 [IGH], 105575923 [IGH], 105575925 [IGH], 105576625 [IGH], 105576626 [IGH], 105577130 [IGH], 105577139 [IGH], 105577141 [IGH], 105577142 [IGH], 105577143 [IGH], 105577144 [IGH], 105577151 [IGH], 105594283 [IGH]) activates FCGR2A.
FCGR2A indirectly activates RAC1.
RAC1 activates the complex of WASF1/WASF2/WASF3 + ABI1 + NCKAP1/NCKAP1L + CYFIP2/CYFIP1 + BRK1.
SRC activates FCGR2A by phosphorylation.
CYTH4 group (CYTH4, CYTH1, CYTH3, CYTH2) activates ARF6.
ARF6 activates ARF1.
ARF1 activates the complex of WASF1/WASF2/WASF3 + ABI1 + NCKAP1/NCKAP1L + CYFIP2/CYFIP1 + BRK1.
ARHGEF1 activates RHOA and CDC42/105571986 [CDC42].
CDC42/105571986 [CDC42] indirectly activates ACTG1 group (ACTG1, ACTB, 105574978 [ACTB_G1], 105577106 [ACTB_G1]).
RHOA indirectly activates ACTG1 group.
WASF1/WASF2/WASF3 activates ACTR2 group (ACTR2, ACTR3B, ACTR3, ARPC5L, ARPC5, ARPC3, ARPC1B, ARPC1A, ARPC2).
ACTR2 group activates ACTG1 group.
MYO1H group (MYO1H, MYO1B, MYO1C, MYO1A, MYO1D, MYO1F, MYO1G, MYO1E, MYO5B, MYO5A, MYO5C, MYO6, MYO10, MYH11, MYH9, MYH10, MYH14) binds ACTG1 group.
RAC1 activates WASF2.
WASF2 activates ACTR2 group.
F2 activates LPAR1 group (LPAR1, LPAR2, LPAR4, LPAR5, F2R).
LPAR1 group activates GNA12/GNA13.
GNA12/GNA13 activates ARHGEF1/ARHGEF11/ARHGEF12.
ARHGEF1/ARHGEF11/ARHGEF12 activates RHOA.
RHOA activates ROCK1/ROCK2.
1-Acyl-sn-glycerol 3-phosphate activates LPAR1 group.
NHERF1 activates EZR.
EZR indirectly activates RHOA.
TUBA3E group (TUBA3E, TUBA8, TUBAL3, 105571676 [TUBA], 105580387 [TUBA], 105580388 [TUBA], 105587029 [TUBA]) inhibits ARHGEF2.
ARHGEF2 activates RHOA.
CDC42/105571986 [CDC42] activates WASL.
WASL activates ACTR2 group.
TUBB4B group (TUBB4B, TUBB1, TUBB4A, TUBB3, TUBB2A, TUBB6, TUBB, 105577167 [TUBB], 105580625 [TUBB], 105580651 [TUBB], 105581289 [TUBB], 105593855 [TUBB], 105596434 [TUBB], 105600115 [TUBB], 105601184 [TUBB]) inhibits ARHGEF2.
IL1B activates IL1R1.
IL1R1 activates the complex of MYD88 + TIRAP.
PTPN6/PTPN11 inhibits TRAF6.
TRAF6 activates the complex of TAB1/TAB2/TAB3 + MAP3K7.
The complex of TAB1/TAB2/TAB3 + MAP3K7 activates the complex of IKBKB + CHUK + IKBKG by phosphorylation.
The complex of TAB1/TAB2/TAB3 + MAP3K7 indirectly activates MAPK1/MAPK3, MAPK10/MAPK9/MAPK8 and MAPK11 group (MAPK11, MAPK12, MAPK13, MAPK14).
The complex of IKBKB + CHUK + IKBKG phosphorylates NFKBIA/NFKBIB.
NFKBIA/NFKBIB dissociates from the complex of RELA + NFKB1.
The complex of RELA + NFKB1 induces expression of TNF, IL1B, IL6 and CXCL8.
MAPK10/MAPK9/MAPK8 activates FOS/JUN by phosphorylation.
FOS/JUN induces expression of TNF, IL1B, IL6 and CXCL8.
MAPK1/MAPK3 activates FOS/JUN by phosphorylation.
MAPK11 group activates FOS/JUN by phosphorylation.
NCK1/NCK2 activates WIPF2/WIPF1/WIPF3.
WIPF2/WIPF1/WIPF3 activates WASL.
Lipopolysaccharide activates TLR4.
TLR4 activates the complex of MYD88 + TIRAP.
TLR5 activates MYD88.
MYD88 activates IRAK1/IRAK4.
IRAK1/IRAK4 activates TRAF6.
RPS3 activates RELA.
TNF activates TNFRSF1A.
TNFRSF1A activates TRADD and the complex of FADD + TRADD.
TRADD activates TRAF2.
TRAF2 activates RIPK1.
RIPK1 activates the complex of TAB1/TAB2/TAB3 + MAP3K7.
The complex of FADD + TRADD activates CASP8.
CASP8 activates CASP3/105593734 [CASP3] and CASP7.
GAPDH activates TRAF2.
TNFSF10 activates TNFRSF10A/TNFRSF10B.
TNFRSF10A/TNFRSF10B activates FADD.
FADD activates CASP8.
FASLG activates FAS.
FAS activates FADD.
TMBIM6 inhibits BAK1 and BAX.
BAX indirectly activates 105571593 [CYC] group (105571593 [CYC], 105588083 [CYC], 105589984 [CYC], 105590205 [CYC], 105595720 [CYC], 105597193 [CYC]).
105571593 [CYC] group activates CASP9.
CASP9 activates CASP3/105593734 [CASP3] and CASP7.
BAK1 indirectly activates 105571593 [CYC] group.
ABCF2 indirectly inhibits CASP9.
NAIP activates NLRP4.
NLRP4 activates the complex of PYCARD + 105588753 [CASP1]/105588757 [CASP1].
NLRP3 activates the complex of PYCARD + 105588753 [CASP1]/105588757 [CASP1].
Lipopolysaccharide activates CASP4.
CASP4 activates 105588753 [CASP1]/105588757 [CASP1].
105588753 [CASP1]/105588757 [CASP1] activates IL18 and IL1B.

[Genes]
GAPDH (105583018): glyceraldehyde-3-phosphate dehydrogenase [K00134; EC 1.2.1.12]
F2 (105592805): prothrombin isoform X1 [K01313; EC 3.4.21.5]
105588753: caspase-1-like [K01370; EC 3.4.22.36]
105588757: caspase-1-like isoform X1 [K01370; EC 3.4.22.36]
BAX (105595265): apoptosis regulator BAX isoform X1 [K02159]
105593734: LOW QUALITY PROTEIN: caspase-3-like [K02187; EC 3.4.22.56]
CASP3 (105597738): caspase-3 [K02187; EC 3.4.22.56]
FADD (105577297): FAS-associated death domain protein [K02373]
NFKB1 (105571369): nuclear factor NF-kappa-B p105 subunit isoform X1 [K02580]
NFKBIB (105594400): NF-kappa-B inhibitor beta isoform X1 [K02581]
RIPK1 (105596428): receptor-interacting serine/threonine-protein kinase 1 isoform X1 [K02861; EC 2.7.11.1]
RPS3 (105578730): 40S ribosomal protein S3 [K02985]
TNF (105573465): tumor necrosis factor [K03156]
TNFRSF1A (105583011): tumor necrosis factor receptor superfamily member 1A [K03158]
TRADD (105587262): tumor necrosis factor receptor type 1-associated DEATH domain protein isoform X1 [K03171]
TRAF2 (105580591): TNF receptor-associated factor 2 isoform X1 [K03173; EC 2.3.2.27]
TRAF6 (105586809): TNF receptor-associated factor 6 [K03175; EC 2.3.2.27]
F2R (105599189): proteinase-activated receptor 1 [K03914]
LPAR4 (105596153): lysophosphatidic acid receptor 4 [K04275]
LPAR1 (105595544): lysophosphatidic acid receptor 1 isoform X1 [K04289]
LPAR2 (105601742): lysophosphatidic acid receptor 2 [K04291]
GNA12 (105571739): guanine nucleotide-binding protein subunit alpha-12 isoform X1 [K04346]
MAPK1 (105598233): mitogen-activated protein kinase 1 [K04371; EC 2.7.11.24]
MAPK3 (105598850): mitogen-activated protein kinase 3 [K04371; EC 2.7.11.24]
FOS (105590868): proto-oncogene c-Fos [K04379]
IL1R1 (105583647): interleukin-1 receptor type 1 [K04386]
FASLG (105597557): tumor necrosis factor ligand superfamily member 6 [K04389]
FAS (105587157): tumor necrosis factor receptor superfamily member 6 [K04390]
RAC1 (105584356): ras-related C3 botulinum toxin substrate 1 isoform X1 [K04392]
105571986: cell division control protein 42 [K04393]
CDC42 (105595026): cell division control protein 42 homolog isoform X1 [K04393]
CASP4 (105588758): caspase-4 isoform X1 [K04394; EC 3.4.22.57, 3.4.22.64]
CASP7 (105577913): caspase-7 isoform X1 [K04397; EC 3.4.22.60]
CASP8 (105580035): caspase-8 [K04398; EC 3.4.22.61]
CASP9 (105599419): caspase-9 isoform X1 [K04399; EC 3.4.22.62]
TAB1 (105572923): TGF-beta-activated kinase 1 and MAP3K7-binding protein 1 isoform X1 [K04403]
TAB2 (105588814): TGF-beta-activated kinase 1 and MAP3K7-binding protein 2 isoform X1 [K04404]
PAK1 (105578700): serine/threonine-protein kinase PAK 1 isoform X1 [K04409; EC 2.7.11.1]
PAK2 (105575136): serine/threonine-protein kinase PAK 2 isoform X1 [K04410; EC 2.7.11.1]
MAP3K7 (105589048): mitogen-activated protein kinase kinase kinase 7 [K04427; EC 2.7.11.25]
MAPK10 (105576775): mitogen-activated protein kinase 10 isoform X1 [K04440; EC 2.7.11.24]
MAPK9 (105590417): mitogen-activated protein kinase 9 isoform X1 [K04440; EC 2.7.11.24]
MAPK8 (105591436): mitogen-activated protein kinase 8 isoform X1 [K04440; EC 2.7.11.24]
MAPK11 (105586882): mitogen-activated protein kinase 11 [K04441; EC 2.7.11.24]
MAPK12 (105586884): mitogen-activated protein kinase 12 isoform X1 [K04441; EC 2.7.11.24]
MAPK13 (105592690): mitogen-activated protein kinase 13 isoform X1 [K04441; EC 2.7.11.24]
MAPK14 (105592727): mitogen-activated protein kinase 14 isoform X1 [K04441; EC 2.7.11.24]
JUN (105595973): transcription factor AP-1 [K04448]
CHUK (105581830): inhibitor of nuclear factor kappa-B kinase subunit alpha isoform X1 [K04467; EC 2.7.11.10]
RHOA (105573691): transforming protein RhoA [K04513]
ROCK1 (105583987): rho-associated protein kinase 1 [K04514; EC 2.7.11.39]
IL1B (105591123): interleukin-1 beta [K04519]
GNA13 (105573047): guanine nucleotide-binding protein subunit alpha-13 isoform X1 [K04639]
TNFSF10 (105586081): tumor necrosis factor ligand superfamily member 10 [K04721]
TNFRSF10A (105579211): tumor necrosis factor receptor superfamily member 10A [K04722]
TNFRSF10B (105579216): tumor necrosis factor receptor superfamily member 10B isoform X1 [K04722]
MYD88 (105573904): myeloid differentiation primary response protein MyD88 isoform X1 [K04729]
IRAK1 (105598716): interleukin-1 receptor-associated kinase 1 isoform X1 [K04730; EC 2.7.11.1]
IRAK4 (105574390): interleukin-1 receptor-associated kinase 4 isoform X1 [K04733; EC 2.7.11.1]
NFKBIA (105589068): NF-kappa-B inhibitor alpha [K04734]
RELA (105577432): transcription factor p65 isoform X1 [K04735]
TIRAP (105582622): toll/interleukin-1 receptor domain-containing adapter protein isoform X1 [K05403]
IL6 (105595383): interleukin-6 isoform X1 [K05405]
IL18 (105588688): interleukin-18 isoform X1 [K05482]
BAIAP2 (105588619): brain-specific angiogenesis inhibitor 1-associated protein 2 isoform X1 [K05627]
105574978: LOW QUALITY PROTEIN: actin-like [K05692]
105577106: LOW QUALITY PROTEIN: actin, alpha skeletal muscle-like [K05692]
ACTG1 (105588610): actin, cytoplasmic 2 [K05692]
ACTB (105598339): actin, cytoplasmic 1 [K05692]
PTPN6 (105583047): tyrosine-protein phosphatase non-receptor type 6 isoform X1 [K05697; EC 3.1.3.48]
TJP1 (105597533): LOW QUALITY PROTEIN: tight junction protein ZO-1 [K05701]
FYN (105581387): tyrosine-protein kinase Fyn isoform X1 [K05703; EC 2.7.10.2]
SRC (105582359): proto-oncogene tyrosine-protein kinase Src isoform X1 [K05704; EC 2.7.10.2]
ITGB1 (105597013): integrin beta-1 isoform X1 [K05719]
PAK3 (105598444): serine/threonine-protein kinase PAK 3 isoform X1 [K05733; EC 2.7.11.1]
WASF2 (105594901): wiskott-Aldrich syndrome protein family member 2 [K05748]
CYFIP2 (105581560): cytoplasmic FMR1-interacting protein 2 isoform X1 [K05749]
CYFIP1 (105592980): LOW QUALITY PROTEIN: cytoplasmic FMR1-interacting protein 1 [K05749]
NCKAP1 (105579906): nck-associated protein 1 isoform X1 [K05750]
NCKAP1L (105580471): nck-associated protein 1-like [K05750]
BRK1 (105585774): protein BRICK1 [K05752]
WASF1 (105581361): wiskott-Aldrich syndrome protein family member 1 [K05753]
ARPC5L (105576287): actin-related protein 2/3 complex subunit 5-like protein [K05754]
ARPC5 (105580226): actin-related protein 2/3 complex subunit 5 [K05754]
ARPC3 (105573201): actin-related protein 2/3 complex subunit 3 [K05756]
ARPC1B (105584379): actin-related protein 2/3 complex subunit 1B [K05757]
ARPC1A (105584380): actin-related protein 2/3 complex subunit 1A [K05757]
ARPC2 (105587073): actin-related protein 2/3 complex subunit 2 [K05758]
WASF3 (105597042): wiskott-Aldrich syndrome protein family member 3 isoform X1 [K06083]
CLDN17 (105571866): claudin-17 [K06087]
CLDN8 (105571867): claudin-8 [K06087]
CLDN9 (105572054): claudin-9 [K06087]
CLDN6 (105572055): claudin-6 [K06087]
CLDN2 (105572392): claudin-2 [K06087]
CLDN12 (105573553): claudin-12 [K06087]
CLDN10 (105574478): claudin-10 isoform X1 [K06087]
CLDN16 (105575193): claudin-16 isoform X1 [K06087]
CLDN1 (105575194): claudin-1 [K06087]
CLDN14 (105575419): claudin-14 [K06087]
CLDN23 (105579358): claudin-23 [K06087]
CLDN7 (105582626): claudin-7 [K06087]
CLDN11 (105586060): claudin-11 [K06087]
CLDN18 (105586395): claudin-18 isoform X1 [K06087]
CLDN25 (105588666): LOW QUALITY PROTEIN: putative claudin-25 [K06087]
CLDN4 (105593352): claudin-4 [K06087]
CLDN3 (105593354): claudin-3 [K06087]
CLDN15 (105593405): claudin-15 [K06087]
CLDN19 (105594660): claudin-19 isoform X1 [K06087]
CLDN24 (105597754): putative claudin-24 [K06087]
CLDN22 (105597757): claudin-22 [K06087]
CLDN5 (105601289): claudin-5 [K06087]
OCLN (105599288): LOW QUALITY PROTEIN: occludin [K06088]
CTTN (105577299): src substrate cortactin isoform X1 [K06106]
HCLS1 (105589760): hematopoietic lineage cell-specific protein isoform X1 [K06106]
ABCF2 (105584747): ATP-binding cassette, subfamily F, member 2 [K06185]
FCGR2A (105589239): low affinity immunoglobulin gamma Fc region receptor II-a isoform X1 [K06472]
ABL1 (105576174): tyrosine-protein kinase ABL1 isoform X1 [K06619; EC 2.7.10.2]
105574042: immunoglobulin heavy chain [K06856]
105574050: immunoglobulin heavy chain [K06856]
105574052: immunoglobulin heavy chain [K06856]
105574060: immunoglobulin heavy chain [K06856]
105574071: immunoglobulin heavy chain [K06856]
105574077: immunoglobulin heavy chain [K06856]
105574081: immunoglobulin heavy chain [K06856]
105574082: immunoglobulin heavy chain [K06856]
105574084: immunoglobulin heavy chain [K06856]
105575920: immunoglobulin heavy chain [K06856]
105575923: immunoglobulin heavy chain [K06856]
105575925: immunoglobulin heavy chain [K06856]
105576625: immunoglobulin heavy chain [K06856]
105576626: immunoglobulin heavy chain [K06856]
105577130: immunoglobulin heavy chain [K06856]
105577139: immunoglobulin heavy chain [K06856]
105577141: immunoglobulin heavy chain [K06856]
105577142: immunoglobulin heavy chain [K06856]
105577143: immunoglobulin heavy chain [K06856]
105577144: immunoglobulin heavy chain [K06856]
105577151: immunoglobulin heavy chain [K06856]
105594283: immunoglobulin heavy chain [K06856]
IKBKB (105595759): inhibitor of nuclear factor kappa-B kinase subunit beta isoform X1 [K07209; EC 2.7.11.10]
IKBKG (105573773): NF-kappa-B essential modulator isoform X1 [K07210]
PTPN11 (105573167): tyrosine-protein phosphatase non-receptor type 11 isoform X1 [K07293; EC 3.1.3.48]
NCK1 (105586406): cytoplasmic protein NCK1 isoform X1 [K07365]
105571676: tubulin alpha-3 chain isoform X1 [K07374]
TUBA3E (105574111): LOW QUALITY PROTEIN: tubulin alpha-3E chain [K07374]
105580387: LOW QUALITY PROTEIN: tubulin alpha-1C chain-like [K07374]
105580388: tubulin alpha-1B chain [K07374]
105587029: tubulin alpha-4A chain isoform X1 [K07374]
TUBA8 (105591250): tubulin alpha-8 chain isoform X1 [K07374]
TUBAL3 (105597442): tubulin alpha chain-like 3 [K07374]
105577167: tubulin beta-8 chain-like [K07375]
105580625: tubulin beta chain [K07375]
TUBB4B (105580626): tubulin beta-4B chain [K07375]
105580651: LOW QUALITY PROTEIN: tubulin beta-8 chain-like [K07375]
105581289: tubulin beta-8 chain [K07375]
TUBB1 (105585313): tubulin beta-1 chain [K07375]
TUBB4A (105591865): tubulin beta-4A chain [K07375]
105593855: LOW QUALITY PROTEIN: tubulin beta-8 chain-like [K07375]
TUBB3 (105595229): tubulin beta-3 chain [K07375]
TUBB2A (105596432): tubulin beta-2A chain [K07375]
105596434: tubulin beta-2B chain isoform X1 [K07375]
TUBB6 (105598939): tubulin beta-6 chain isoform X1 [K07375]
TUBB (105600022): tubulin beta chain isoform X1 [K07375]
105600115: LOW QUALITY PROTEIN: tubulin beta-8 chain-like [K07375]
105601184: tubulin gamma chain-like [K07375]
ARHGEF12 (105582525): rho guanine nucleotide exchange factor 12 isoform X1 [K07532]
RAB1A (105576478): ras-related protein Rab-1A isoform X1 [K07874]
ARF1 (105597683): ADP-ribosylation factor 1 [K07937]
ARF6 (105586590): ADP-ribosylation factor 6 [K07941]
EZR (105588897): ezrin isoform X1 [K08007]
LPAR5 (105583023): lysophosphatidic acid receptor 5 [K08390]
105571593: cytochrome c [K08738]
105588083: cytochrome c [K08738]
105589984: cytochrome c [K08738]
105590205: cytochrome c [K08738]
105595720: cytochrome c [K08738]
105597193: cytochrome c [K08738]
CXCL8 (105596231): interleukin-8 [K10030]
TLR4 (105600415): toll-like receptor 4 isoform X1 [K10160]
TLR5 (105576968): toll-like receptor 5 [K10168]
MYH11 (105572211): myosin-11 isoform X1 [K10352]
MYH9 (105575799): myosin-9 [K10352]
MYH10 (105581811): myosin-10 isoform X1 [K10352]
MYH14 (105595453): LOW QUALITY PROTEIN: myosin-14 [K10352]
MYO1H (105573409): unconventional myosin-Ih [K10356]
MYO1B (105579959): unconventional myosin-Ib isoform X1 [K10356]
MYO1C (105584686): unconventional myosin-Ic [K10356]
MYO1A (105587272): unconventional myosin-Ia [K10356]
MYO1D (105589383): unconventional myosin-Id isoform X1 [K10356]
MYO1F (105593833): unconventional myosin-If [K10356]
MYO1G (105596896): unconventional myosin-Ig [K10356]
MYO1E (105601175): unconventional myosin-Ie [K10356]
MYO5B (105592501): unconventional myosin-Vb isoform X1 [K10357]
MYO5A (105601139): unconventional myosin-Va isoform X1 [K10357]
MYO5C (105601178): LOW QUALITY PROTEIN: unconventional myosin-Vc [K10357]
MYO6 (105588090): unconventional myosin-VI [K10358]
NUCLEOLIN (105591605): nucleolin [K11294]
ARHGEF1 (105598037): rho guanine nucleotide exchange factor 1 isoform X1 [K12330]
ARHGEF11 (105594543): Rho guanine nucleotide exchange factor 11 [K12331]
MYO10 (105586016): LOW QUALITY PROTEIN: unconventional myosin-X [K12559]
ARHGEF2 (105594498): rho guanine nucleotide exchange factor 2 isoform X1 [K12791]
TAB3 (105574577): TGF-beta-activated kinase 1 and MAP3K7-binding protein 3 isoform X1 [K12793]
PYCARD (105599574): apoptosis-associated speck-like protein containing a CARD [K12799]
NLRP3 (105599484): NACHT, LRR and PYD domains-containing protein 3 isoform X1 [K12800]
NAIP (105599242): baculoviral IAP repeat-containing protein 1 isoform X1 [K12807]
NHERF1 (105577765): sodium/hydrogen exchange regulatory cofactor NHE-RF1 [K13365]
SEC24B (105571421): protein transport protein Sec24B isoform X1 [K14007]
SEC24D (105571487): protein transport protein Sec24D isoform X1 [K14007]
SEC24C (105597336): protein transport protein Sec24C isoform X1 [K14007]
SEC24A (105599779): LOW QUALITY PROTEIN: protein transport protein Sec24A [K14007]
BAK1 (105593255): bcl-2 homologous antagonist/killer isoform X1 [K14021]
ACTR2 (105576480): actin-related protein 2 isoform X1 [K17260]
ROCK2 (105578625): rho-associated protein kinase 2 isoform X1 [K17388; EC 2.7.11.39]
CYTH4 (105575822): cytohesin-4 isoform X1 [K18441]
CYTH1 (105577643): cytohesin-1 isoform X1 [K18441]
CYTH3 (105584352): cytohesin-3 isoform X1 [K18441]
CYTH2 (105595237): cytohesin-2 isoform X1 [K18441]
ACTR3B (105584768): actin-related protein 3B isoform X1 [K18584]
ACTR3 (105590323): actin-related protein 3 [K18584]
WIPF2 (105579575): WAS/WASL-interacting protein [K19475]
WIPF1 (105579829): WAS/WASL-interacting protein [K19475]
WIPF3 (105596030): WAS/WASL-interacting protein [K19475]
NCK2 (105583614): cytoplasmic protein NCK2 isoform X1 [K19862]
BAIAP2L1 (105584372): BAI1-associated protein 2-like protein 1 [K20127]
TMED10 (105590867): p24 family protein delta-1 [K20352]
TMBIM6 (105580371): Bax inhibitor 1 [K21889]
NLRP4 (105582784): NACHT, LRR and PYD domains-containing protein 4 [K22265]
WASL (105598511): neural Wiskott-Aldrich syndrome protein [K23612]
ABI1 (105583768): abl interactor 1 isoform X1 [K23649]
